DUMP biosynthesis in Flagellimonas hymeniacidonis

Class: Pyrimidine metabolism. Proteins placed by automatic annotation (unreviewed entries).

Sub-pathway: dUMP from dCTP (dUTP route)
Step 2 of 2: dUTP diphosphatase (EC 3.6.1.23). Genes: dut (FVB32_04635, A0A5C8V8K8)
  dUTP + H2O = dUMP + diphosphate + H(+) [RHEA:10248]
